GDP-L-fucose biosynthesis via de novo pathway in Cupriavidus basilensis

Class: Nucleotide-sugar biosynthesis. Proteins placed by automatic annotation (unreviewed entries).

Sub-pathway: GDP-L-fucose from GDP-alpha-D-mannose
Step 2 of 2: GDP-L-fucose synthase (EC 1.1.1.271). Genes: fcl (RR42_s2605, A0A0C4YEP6), fcl (RR42_s0032, A0A0C4YFZ0), fcl (RR42_s2867, A0A0C4YN22)
  GDP-beta-L-fucose + NADP(+) = GDP-4-dehydro-alpha-D-rhamnose + NADPH + H(+) [RHEA:18885]
